Enzyme classification > EC_4 lyases
Aegilops tauschii, MapMan bin assignment (PLAZA 5.0)

Identifier: 50.4
Parent bin: Enzyme classification
Child terms with annotated genes: Enzyme classification > EC_4 lyases > EC_4.1 carbon-carbon lyase (1); Enzyme classification > EC_4 lyases > EC_4.2 carbon-oxygen lyase (19); Enzyme classification > EC_4 lyases > EC_4.3 carbon-nitrogen lyase (39); Enzyme classification > EC_4 lyases > EC_4.4 carbon-sulfur lyase (2)

Enzyme classification > EC_4 lyases > EC_4.1 carbon-carbon lyase (1):
AET3Gv20919700

Enzyme classification > EC_4 lyases > EC_4.2 carbon-oxygen lyase (19):
AET1Gv20382800, AET2Gv20004700, AET2Gv20009600, AET2Gv20015600, AET2Gv20041100, AET2Gv20049900, AET2Gv20050500, AET2Gv20147700, AET2Gv20940800, AET2Gv20941300, AET3Gv20587600, AET3Gv20797100, AET4Gv20543900, AET4Gv20718500, AET5Gv20039200, AET5Gv20039700, AET6Gv20167800, AET7Gv20204200, AET7Gv20226600

Enzyme classification > EC_4 lyases > EC_4.3 carbon-nitrogen lyase (39):
- AET0Gv20105000
- AET2Gv20592800
- AET4Gv20548000
- AET5Gv20483400
- AET0Gv20059200
- AET7Gv20214900
- AET0Gv20055800
- AET0Gv20068800
- AET5Gv20483500
- AET2Gv20144200
- AET7Gv20353300
- AET7Gv20354900
- AET7Gv20214800
- AET0Gv20064100
- AET0Gv20054600
- AET0Gv20049300
- AET7Gv20971100
- AET3Gv20714600
- AET0Gv20072600
- AET2Gv20354800
- AET1Gv20521800
- AET0Gv20017600
- AET7Gv20355500
- AET0Gv20060700
- AET5Gv20907000
- AET2Gv20144600
- AET7Gv20355000
- AET7Gv20353900
- AET0Gv20061400
- AET2Gv20144700
- AET5Gv20885100
- AET0Gv20068400
- AET7Gv20971500
- AET0Gv20066200
- AET7Gv20214500
- AET3Gv20623500
- AET7Gv20214200
- AET3Gv21157200
- AET3Gv20714500

Enzyme classification > EC_4 lyases > EC_4.4 carbon-sulfur lyase (2):
AET7Gv20159400, AET2Gv20107000
